Hexose metabolism in Salinimonas iocasae

Class: Carbohydrate metabolism. Proteins placed by automatic annotation (unreviewed entries).

Member: aldose 1-epimerase (EC 5.1.3.3). Genes: FBQ74_03050 (A0A5B7YAN2)
  alpha-D-glucose = beta-D-glucose [RHEA:10264]
